Organism: Saccharum spontaneum
Source: MapMan bin assignment (PLAZA 5.0)

Genes assigned to this bin (12):
Sspon.01G0003500-2B, Sspon.01G0017940-3C, Sspon.01G0003500-1P, Sspon.04G0021790-1P, Sspon.01G0017940-2B, Sspon.01G0003500-3D, Sspon.04G0021790-3D, Sspon.01G0003500-1A, Sspon.04G0021790-2C, Sspon.04G0000920-1A, Sspon.04G0021790-1B, Sspon.01G0017940-1A

MapMan bin: Redox homeostasis > ascorbate-based redox regulation > glutathione reductase (GR)
Identifier: 10.5.4
Parent bin: Redox homeostasis > ascorbate-based redox regulation
